Regulon: AALP_AA4G090100 targets
Species: Arabis alpina
Database: PlantRegMap
Method: promoter motif matches that lie in conserved elements or pass the FunTFBS conservation filter

Targets with a functional binding site (FunTFBS) (323):
AALP_AA1G028900, AALP_AA1G039800, AALP_AA1G040800, AALP_AA1G043500, AALP_AA1G051100, AALP_AA1G055300, AALP_AA1G055400, AALP_AA1G066200, AALP_AA1G069900, AALP_AA1G092200, AALP_AA1G118200, AALP_AA1G120400, AALP_AA1G139100, AALP_AA1G167900, AALP_AA1G168900, AALP_AA1G173700, AALP_AA1G175600, AALP_AA1G180300, AALP_AA1G192600, AALP_AA1G199300, AALP_AA1G204700, AALP_AA1G204800, AALP_AA1G236400, AALP_AA1G256600, AALP_AA1G258100,
AALP_AA1G258200, AALP_AA1G258400, AALP_AA1G258500, AALP_AA1G289100, AALP_AA1G307500, AALP_AA1G318800, AALP_AA1G322700, AALP_AA1G327800, AALP_AA1G333700, AALP_AA1G342000, AALP_AA1G342100, AALP_AA2G011000, AALP_AA2G029300, AALP_AA2G033800, AALP_AA2G061000, AALP_AA2G062200, AALP_AA2G074800, AALP_AA2G082600, AALP_AA2G083700, AALP_AA2G116500, AALP_AA2G117200, AALP_AA2G123900, AALP_AA2G145400, AALP_AA2G147800, AALP_AA2G152000,
AALP_AA2G176000, AALP_AA2G177100, AALP_AA2G186200, AALP_AA2G188600, AALP_AA2G191600, AALP_AA2G199200, AALP_AA2G209100, AALP_AA2G213100, AALP_AA2G224800, AALP_AA2G239200, AALP_AA2G249000, AALP_AA2G256600, AALP_AA3G009700, AALP_AA3G014400, AALP_AA3G014500, AALP_AA3G017000, AALP_AA3G028400, AALP_AA3G031100, AALP_AA3G039000, AALP_AA3G039100, AALP_AA3G048500, AALP_AA3G049400, AALP_AA3G063800, AALP_AA3G071200, AALP_AA3G080600,
AALP_AA3G092800, AALP_AA3G105800, AALP_AA3G110600, AALP_AA3G115800, AALP_AA3G117600, AALP_AA3G121000, AALP_AA3G160300, AALP_AA3G161200, AALP_AA3G164300, AALP_AA3G166900, AALP_AA3G187800, AALP_AA3G200300, AALP_AA3G209500, AALP_AA3G224700, AALP_AA3G226900, AALP_AA3G243200, AALP_AA3G276600, AALP_AA3G294600, AALP_AA3G315700, AALP_AA3G340400, AALP_AA3G348100, AALP_AA3G359900, AALP_AA3G362300, AALP_AA3G372700, AALP_AA4G000200,
AALP_AA4G002100, AALP_AA4G006500, AALP_AA4G026700, AALP_AA4G037800, AALP_AA4G041000, AALP_AA4G047800, AALP_AA4G049800, AALP_AA4G064000, AALP_AA4G071400, AALP_AA4G071800, AALP_AA4G078200, AALP_AA4G080700, AALP_AA4G083400, AALP_AA4G089100, AALP_AA4G095200, AALP_AA4G097100, AALP_AA4G135800, AALP_AA4G152000, AALP_AA4G160200, AALP_AA4G163800, AALP_AA4G168300, AALP_AA4G169200, AALP_AA4G169300, AALP_AA4G176100, AALP_AA4G179200,
AALP_AA4G207400, AALP_AA4G220500, AALP_AA4G220600, AALP_AA4G232300, AALP_AA4G248700, AALP_AA4G248800, AALP_AA4G251500, AALP_AA4G258900, AALP_AA4G268500, AALP_AA5G001400, AALP_AA5G002300, AALP_AA5G004100, AALP_AA5G007200, AALP_AA5G032700, AALP_AA5G033300, AALP_AA5G036000, AALP_AA5G036200, AALP_AA5G040200, AALP_AA5G062100, AALP_AA5G067700, AALP_AA5G093200, AALP_AA5G093300, AALP_AA5G096000, AALP_AA5G101100, AALP_AA5G111800,
AALP_AA5G111900, AALP_AA5G112600, AALP_AA5G122700, AALP_AA5G129900, AALP_AA5G134100, AALP_AA5G134500, AALP_AA5G148000, AALP_AA5G152500, AALP_AA5G158100, AALP_AA5G159200, AALP_AA5G171700, AALP_AA5G181500, AALP_AA5G202300, AALP_AA5G219000, AALP_AA5G221600, AALP_AA5G223100, AALP_AA5G254400, AALP_AA5G268000, AALP_AA6G012600, AALP_AA6G025300, AALP_AA6G047100, AALP_AA6G047600, AALP_AA6G055100, AALP_AA6G067700, AALP_AA6G068100,
AALP_AA6G074900, AALP_AA6G075000, AALP_AA6G080500, AALP_AA6G084200, AALP_AA6G116200, AALP_AA6G139100, AALP_AA6G146000, AALP_AA6G156000, AALP_AA6G157600, AALP_AA6G172700, AALP_AA6G172800, AALP_AA6G192300, AALP_AA6G217600, AALP_AA6G222800, AALP_AA6G236200, AALP_AA6G237400, AALP_AA6G269200, AALP_AA6G275700, AALP_AA6G285500, AALP_AA6G288900, AALP_AA6G291500, AALP_AA6G330600, AALP_AA6G336000, AALP_AA6G336100, AALP_AA6G349300,
AALP_AA6G354700, AALP_AA7G006400, AALP_AA7G023700, AALP_AA7G036400, AALP_AA7G041000, AALP_AA7G063800, AALP_AA7G064300, AALP_AA7G071500, AALP_AA7G085100, AALP_AA7G092700, AALP_AA7G093900, AALP_AA7G095700, AALP_AA7G100400, AALP_AA7G109800, AALP_AA7G129200, AALP_AA7G146100, AALP_AA7G149700, AALP_AA7G156700, AALP_AA7G163000, AALP_AA7G184100, AALP_AA7G200700, AALP_AA7G213800, AALP_AA7G227100, AALP_AA7G237700, AALP_AA7G243900,
AALP_AA7G259900, AALP_AA7G269800, AALP_AA7G272400, AALP_AA7G277500, AALP_AA8G033000, AALP_AA8G037000, AALP_AA8G045200, AALP_AA8G045300, AALP_AA8G045500, AALP_AA8G045600, AALP_AA8G047900, AALP_AA8G048000, AALP_AA8G048200, AALP_AA8G061000, AALP_AA8G063700, AALP_AA8G064600, AALP_AA8G087100, AALP_AA8G087200, AALP_AA8G087500, AALP_AA8G089200, AALP_AA8G090400, AALP_AA8G090600, AALP_AA8G092600, AALP_AA8G093700, AALP_AA8G137400,
AALP_AA8G138200, AALP_AA8G138700, AALP_AA8G148700, AALP_AA8G162900, AALP_AA8G183600, AALP_AA8G187500, AALP_AA8G199000, AALP_AA8G201300, AALP_AA8G203300, AALP_AA8G220100, AALP_AA8G222000, AALP_AA8G253900, AALP_AA8G254000, AALP_AA8G257700, AALP_AA8G258600, AALP_AA8G258700, AALP_AA8G266700, AALP_AA8G285500, AALP_AA8G293200, AALP_AA8G297600, AALP_AA8G306300, AALP_AA8G306700, AALP_AA8G307400, AALP_AA8G316200, AALP_AA8G337700,
AALP_AA8G346900, AALP_AA8G364500, AALP_AA8G369500, AALP_AA8G370900, AALP_AA8G372100, AALP_AA8G372200, AALP_AA8G374000, AALP_AA8G389600, AALP_AA8G404300, AALP_AA8G410200, AALP_AA8G412300, AALP_AA8G421000, AALP_AA8G421100, AALP_AA8G426100, AALP_AA8G432300, AALP_AA8G444000, AALP_AA8G461700, AALP_AA8G461800, AALP_AA8G464300, AALP_AA8G464400, AALP_AA8G470300, AALP_AA8G476100, AALP_AA8G478500, AALP_AA8G499100, AALP_AA8G503500,
AALP_AA8G505600, AALP_AA8G507300, AALP_AA8G511500, AALP_AA8G513800, AALP_AAs39056U000200, AALP_AAs39757U000300, AALP_AAs41313U000200, AALP_AAs41740U000200, AALP_AAs42226U000300, AALP_AAs43532U000100, AALP_AAs45023U000100, AALP_AAs54771U000100, AALP_AAs57561U000200, AALP_AAs61025U000300, AALP_AAs62100U000100, AALP_AAs62920U001400, AALP_AAs64694U000300, AALP_AAs67825U000100, AALP_AAs70859U000100, AALP_AAs74153U000300, AALP_AAs74635U001300, KATNA1, MLO

Targets with a motif in a conserved element (783):
AALP_AA6G264900 AALP_AAs73517U000100 AALP_AA5G234200 AALP_AA6G169000 AALP_AAs60811U000100 AALP_AA2G095600 AALP_AA3G198500 AALP_AA5G091700 AALP_AA3G218800 AALP_AAs71746U000200 AALP_AA6G139900 AALP_AA7G084100 AALP_AA1G038200 AALP_AA2G250400 AALP_AA3G280000 AALP_AA2G223900 AALP_AA1G330200 AALP_AA3G076900 AALP_AA3G005900 AALP_AA1G130500 AALP_AA8G334100 AALP_AA8G339200 AALP_AA4G120500 AALP_AAs42393U000600 AALP_AA3G133100
AALP_AA1G121600 AALP_AA1G090800 AALP_AA8G211100 AALP_AA8G455800 AALP_AA1G341900 AALP_AA4G204400 AALP_AA2G047000 AALP_AA5G018400 AALP_AA8G493000 AALP_AA3G034000 AALP_AA4G243200 AALP_AA6G348200 AALP_AA8G513700 AALP_AA8G238700 AALP_AA2G101000 AALP_AA8G252200 AALP_AA1G045900 AALP_AA3G011500 AALP_AA5G154500 AALP_AA8G457100 AALP_AA5G090800 AALP_AA1G245500 AALP_AA3G000100 AALP_AA6G010700 AALP_AA6G310900
AALP_AA1G318600 AALP_AA5G267800 AALP_AA1G176100 AALP_AA5G080500 AALP_AAs66918U000500 AALP_AA8G082700 AALP_AA4G130300 AALP_AA1G230400 AALP_AA3G036900 AALP_AA8G135000 AALP_AA1G230600 AALP_AA1G029900 AALP_AA8G148200 AALP_AA7G222000 AALP_AA7G141700 AALP_AA8G471600 AALP_AA3G283700 AALP_AAs47561U001000 AALP_AA7G181100 AALP_AA3G174800 AALP_AA4G038500 AALP_AA2G240100 AALP_AA1G125800 AALP_AA8G401900 AALP_AA1G222500
AALP_AA1G221700 AALP_AA2G133300 AALP_AA8G511800 AALP_AA5G185300 AALP_AA8G199800 AALP_AA4G186400 AALP_AA7G143000 AALP_AA2G260700 AALP_AA8G198600 AALP_AA2G017800 AALP_AA1G034800 AALP_AA2G168700 AALP_AA6G061800 AALP_AA8G443900 AALP_AA6G324400 AALP_AA3G054600 AALP_AAs51321U000500 AALP_AA2G106400 AALP_AA6G007600 AALP_AA5G188400 AALP_AA2G220500 AALP_AA4G215000 AALP_AA4G193000 AALP_AA8G119600 AALP_AA8G371600
AALP_AA6G210200 AALP_AA1G022900 AALP_AA3G329800 AALP_AA6G011700 AALP_AA6G038700 AALP_AA6G230800 AALP_AA3G204700 AALP_AA1G215200 AALP_AA1G174400 AALP_AA5G161200 AALP_AA1G276600 AALP_AA8G348700 AALP_AA5G000300 AALP_AA3G257100 AALP_AA8G423800 AALP_AA7G230700 AALP_AAs50780U000100 AALP_AA4G092900 AALP_AA2G249300 AALP_AA7G092200 AALP_AA4G064300 AALP_AA3G022300 AALP_AA7G027300 AALP_AA3G115600 AALP_AA6G234500
AALP_AA2G178400 AALP_AA2G153500 AALP_AA5G174300 AALP_AA2G135600 AALP_AA8G362000 AALP_AA1G014200 AALP_AA7G161400 AALP_AA3G309000 AALP_AA1G237600 AALP_AA8G240600 AALP_AA8G314700 AALP_AA3G067000 AALP_AA8G231600 AALP_AA7G075300 AALP_AA6G034100 AALP_AA8G049900 AALP_AA6G303900 AALP_AA3G170500 AALP_AA6G098600 AALP_AA8G261400 AALP_AA8G375900 AALP_AA8G024000 AALP_AA8G486300 AALP_AA8G398100 AALP_AA8G261300
AALP_AA7G086700 AALP_AA1G319600 AALP_AA2G058500 AALP_AA2G216800 AALP_AA5G155400 AALP_AA3G052700 AALP_AA8G409900 AALP_AA6G136800 AALP_AA6G285100 AALP_AAs50665U000700 AALP_AA3G080000 AALP_AA1G154400 AALP_AA5G262000 AALP_AA2G148900 AALP_AA1G187500 AALP_AA6G101400 AALP_AA5G119900 AALP_AA3G083200 AALP_AA3G308900 AALP_AA2G249200 AALP_AA6G000600 AALP_AA3G103300 AALP_AA8G188800 AALP_AA8G109600 AALP_AA1G255900
AALP_AA1G180000 AALP_AA1G072700 AALP_AA5G135800 AALP_AA2G184500 AALP_AA8G136300 AALP_AA1G316900 AALP_AA6G130300 AALP_AA1G338300 AALP_AA3G143300 AALP_AA6G197500 AALP_AA3G258900 AALP_AA7G174500 AALP_AA6G293300 AALP_AA2G257200 AALP_AA5G086100 AALP_AA1G193600 AALP_AA4G192900 AALP_AA1G158800 AALP_AA8G109100 AALP_AAs68437U000400 AALP_AA4G141400 AALP_AA5G268900 AALP_AA3G371700 AALP_AA8G052700 AALP_AA8G361900
AALP_AA6G284400 AALP_AA8G436400 AALP_AA6G156400 AALP_AA1G261800 AALP_AA1G219800 AALP_AA8G284500 AALP_AA1G014100 AALP_AA6G299300 AALP_AA7G263500 AALP_AA7G084400 AALP_AA2G093100 AALP_AA2G115900 AALP_AA2G176600 AALP_AA1G335600 AALP_AA8G387300 AALP_AA6G292800 AALP_AA8G477900 AALP_AA4G238500 AALP_AA8G374700 AALP_AA8G493300 AALP_AA6G143100 AALP_AA8G092800 AALP_AA3G364100 AALP_AA2G161000 AALP_AA8G460100
AALP_AA8G396100 AALP_AA3G102800 AALP_AA8G083700 AALP_AA5G190100 AALP_AA1G280700 AALP_AA1G014500 AALP_AA2G145500 AALP_AA1G186300 AALP_AA3G039500 AALP_AA5G195000 AALP_AA8G270600 AALP_AA6G291300 AALP_AA4G000600 AALP_AA3G198200 AALP_AA4G272400 AALP_AA4G147200 AALP_AA7G130200 AALP_AA7G268100 AALP_AA8G092900 AALP_AA8G118500 AALP_AA5G003200 AALP_AA8G063100 AALP_AA3G360900 AALP_AA3G135300 AALP_AA4G089300
MED4 AALP_AA7G262900 AALP_AA3G127900 AALP_AA5G091500 AALP_AA8G095400 AALP_AA8G165800 AALP_AA1G301700 AALP_AA8G005500 AALP_AA6G292700 AALP_AA3G135100 AALP_AA5G201900 AALP_AA1G015000 AALP_AA8G092300 AALP_AA8G000300 AALP_AA8G494700 AALP_AA1G192900 AALP_AA3G226700 AALP_AA8G131400 AALP_AA5G000400 AALP_AA4G035600 AALP_AA6G203500 AALP_AA6G218300 AALP_AA5G214400 AALP_AA2G224000 AALP_AA5G290700
AALP_AA7G174400 AALP_AA2G166200 AALP_AA8G060700 AALP_AA3G371800 AALP_AA5G062500 AALP_AA3G146600 AALP_AA1G263300 AALP_AA2G078300 AALP_AA2G202400 AALP_AA5G082000 AALP_AA3G066900 AALP_AA7G047600 AALP_AA8G195300 AALP_AA8G165900 AALP_AA7G033100 AALP_AA8G167800 AALP_AA6G142300 AALP_AAs53505U000200 AALP_AA8G116200 AALP_AA1G055200 AALP_AA1G032400 AALP_AA7G263000 AALP_AA7G035200 AALP_AA5G150200 AALP_AA5G226200
AALP_AA1G134000 AALP_AA3G332200 AALP_AA4G240900 AALP_AA8G468600 AALP_AA1G143400 AALP_AA5G225800 AALP_AA5G230600 AALP_AAs74153U000100 AALP_AA4G121400 AALP_AA2G076200 AALP_AA3G357800 AALP_AA6G098700 AALP_AA8G412600 AALP_AA6G307100 AALP_AA7G083900 AALP_AA8G314800 AALP_AA8G050000 AALP_AA4G128000 AALP_AA8G288500 AALP_AA4G220300 AALP_AA6G078300 AALP_AA5G258300 AALP_AA2G073500 AALP_AA2G006400 AALP_AA1G219900
AALP_AA8G236900 AALP_AA3G212300 AALP_AA8G332400 AALP_AA5G145900 AALP_AA7G252700 AALP_AA1G202900 AALP_AA5G088900 AALP_AA3G258800 AALP_AAs74346U000200 AALP_AA1G197000 AALP_AA7G001400 AALP_AA6G000300 AALP_AA7G068300 AALP_AA1G205000 AALP_AA7G258400 AALP_AA5G147000 AALP_AA8G516200 AALP_AA4G037900 AALP_AA8G221900 AALP_AA4G029800 LIP1 AALP_AA4G063600 AALP_AA5G032600 AALP_AA1G125100 AALP_AAs66306U000100
AALP_AA7G161000 AALP_AA4G038600 AALP_AA4G126200 AALP_AA2G112600 AALP_AA8G089700 AALP_AA8G380800 AALP_AA8G208400 AALP_AA3G182900 AALP_AA3G040300 AALP_AA6G045100 AALP_AA2G031900 AALP_AAs52928U000100 AALP_AA7G213100 AALP_AA6G034300 AALP_AA8G176600 AALP_AA7G067900 AALP_AA4G211300 AALP_AA8G502100 AALP_AA3G079200 AALP_AA6G242200 AALP_AA1G084600 AALP_AA3G263700 AALP_AA7G242700 AALP_AA8G013900 AALP_AA4G242800
AALP_AAs55560U000700 AALP_AA8G388000 AALP_AA2G051600 AALP_AA2G170100 AALP_AA7G119600 AALP_AA1G293700 AALP_AA2G176400 AALP_AA8G472600 AALP_AA8G145700 AALP_AA1G065800 AALP_AA3G323300 AALP_AA8G088900 AALP_AA3G100000 AALP_AA3G295100 AALP_AA2G236500 AALP_AA2G069400 AALP_AA8G440300 AALP_AA8G445800 AALP_AA6G017800 AALP_AA8G475200 AALP_AA3G082600 AALP_AA2G213400 AALP_AA6G312900 AALP_AA3G076800 AALP_AAs55493U000100
AALP_AAs66918U000900 AALP_AA1G145000 AALP_AA4G238600 AALP_AA3G068400 AALP_AA1G018300 AALP_AA7G032700 AALP_AA8G019700 AALP_AA3G083900 AALP_AA6G126700 AALP_AA1G171200 AALP_AA5G147300 AALP_AA5G161000 AALP_AA6G295000 AALP_AA5G136900 AALP_AA6G198300 AALP_AA1G015200 AALP_AA8G516400 AALP_AAs66884U000200 AALP_AA7G260600 AALP_AA4G204500 AALP_AA3G051400 AALP_AA4G242900 AALP_AA8G354800 AALP_AA6G276000 AALP_AAs39140U000300
AALP_AA4G243100 AALP_AA8G170400 AALP_AA8G403600 AALP_AA6G209900 AALP_AA2G171400 AALP_AA5G201800 AALP_AA1G046000 AALP_AA8G234300 AALP_AAs55026U000200 AALP_AA2G085700 AALP_AA3G348000 AALP_AA6G202500 AALP_AA6G038400 AALP_AA1G185000 AALP_AA5G024800 AALP_AA3G304200 AALP_AA8G361800 AALP_AA5G292800 AALP_AAs48252U000400 AALP_AA8G009600 AALP_AA4G273000 AALP_AA5G042400 AALP_AA4G186200 AALP_AA3G242300 AALP_AA6G067100
AALP_AA8G170600 AALP_AA2G047600 AALP_AA1G204600 AALP_AA4G215700 AALP_AA4G163600 AALP_AA8G074900 AALP_AA1G260500 AALP_AA3G205500 AALP_AA8G017800 AALP_AA5G107300 AALP_AA7G015900 AALP_AA2G009500 AALP_AA1G225500 AALP_AA6G304000 AALP_AA8G120600 AALP_AA1G105800 AALP_AA7G026700 AALP_AA7G096000 AALP_AA5G280400 AALP_AA8G412000 AALP_AA1G333000 AALP_AA4G107200 AALP_AA2G031400 AALP_AA4G272500 AALP_AA1G031300
AALP_AA7G103100 AALP_AA2G238600 AALP_AA4G126500 AALP_AA7G115000 AALP_AA8G199200 AALP_AA5G205000 AALP_AA3G086300 AALP_AA5G158500 AALP_AA1G091900 AALP_AA6G358300 AALP_AA6G307400 AALP_AA8G499900 AALP_AA2G055200 AALP_AA5G291700 AALP_AA3G103100 AALP_AA6G062800 AALP_AA5G234500 AALP_AA4G046600 AALP_AA8G017500 AALP_AA1G287800 AALP_AA8G314300 AALP_AA5G000600 AALP_AA7G104000 AALP_AA4G241400 AALP_AA2G007700
AALP_AA4G207600 AALP_AA8G503800 AALP_AA7G161100 AALP_AA6G291900 AALP_AA8G031600 AALP_AA3G207400 AALP_AA8G216100 AALP_AAs67888U000100 AALP_AA5G197800 AALP_AA7G114400 AALP_AA8G129400 AALP_AA7G202000 AALP_AA6G208000 AALP_AA8G131900 AALP_AA7G207500 AALP_AA1G270600 AALP_AA8G129500 AALP_AA1G286900 AALP_AA8G095700 AALP_AA5G097600 AALP_AA2G214000 AALP_AA4G136200 AALP_AA8G016000 AALP_AA4G142600 AALP_AA3G104100
AALP_AA8G472400 AALP_AA3G083300 AALP_AA6G232900 AALP_AA8G088200 AALP_AAs55026U000500 AALP_AA6G265800 AALP_AA5G125900 AALP_AA4G073800 AALP_AA3G143200 AALP_AA1G157100 AALP_AA3G133000 AALP_AA1G282900 AALP_AA7G197000 AALP_AA8G436000 AALP_AA5G291400 AALP_AA6G054000 AALP_AA5G072100 AALP_AA4G059900 AALP_AA3G295700 AALP_AA6G101300 AALP_AA3G147100 AALP_AA1G219500 AALP_AA8G019400 AALP_AA3G001600 AALP_AA8G040200
AALP_AA7G266700 AALP_AA2G149000 AALP_AA4G002500 AALP_AAs73797U000400 AALP_AA5G150400 AALP_AA8G101600 AALP_AA5G293500 AALP_AA7G147900 AALP_AA1G041900 AALP_AA5G097500 AALP_AA4G263700 AALP_AA6G326200 AALP_AA1G285200 AALP_AA8G321100 AALP_AA8G360600 AALP_AA4G099600 AALP_AA8G245300 AALP_AA8G059900 AALP_AA5G293400 AALP_AA2G153600 AALP_AA7G022200 AALP_AA2G224400 AALP_AA4G231200 AALP_AA4G203900 AALP_AA1G066500
AALP_AA4G143900 AALP_AA8G094200 AALP_AAs67735U000100 AALP_AA6G017700 AALP_AA3G201500 AALP_AA8G061800 AALP_AA1G196800 AALP_AA3G210100 AALP_AA3G207500 AALP_AA4G228100 AALP_AA4G133500 AALP_AA8G365300 AALP_AA8G420000 AALP_AA8G114900 AALP_AA8G367800 AALP_AA4G170800 AALP_AA5G255700 AALP_AA7G042800 AALP_AAs59600U000200 AALP_AAs64104U000500 AALP_AA3G355200 AALP_AA1G174600 AALP_AA2G200400 AALP_AA5G000700 AALP_AA4G168900
AALP_AA1G102300 AALP_AA1G332300 AALP_AA3G009500 AALP_AA8G073400 AALP_AA1G276000 AALP_AA6G259000 AALP_AA3G141900 AALP_AA8G169600 AALP_AA3G093400 AALP_AA3G077700 AALP_AA7G251800 AALP_AA1G038500 AALP_AA3G252200 AALP_AA1G172400 AALP_AA8G392300 AALP_AA7G076900 AALP_AA8G067400 AALP_AA4G236000 AALP_AA5G101600 AALP_AA7G015200 AALP_AA8G208700 AALP_AA6G208700 AALP_AA6G127900 AALP_AA1G295600 AALP_AA5G146900
AALP_AA3G103600 AALP_AA7G020300 AALP_AA6G214700 AALP_AA3G012200 AALP_AA4G190800 AALP_AA8G291100 AALP_AA7G163100 AALP_AA2G095900 AALP_AA7G232900 AALP_AA1G293400 AALP_AA8G499400 AALP_AA8G493100 AALP_AA2G182200 AALP_AA1G224000 AALP_AA6G301200 AALP_AA8G369900 AALP_AA3G031200 AALP_AA1G308800 AALP_AA4G072300 AALP_AA3G279500 AALP_AA2G071300 AALP_AA7G048900 AALP_AA3G128100 AALP_AA8G199900 AALP_AA1G149600
AALP_AA6G003500 AALP_AA3G230400 AALP_AA8G026200 AALP_AA8G004800 AALP_AA2G159200 AALP_AA1G143300 AALP_AA7G148000 AALP_AA8G479800 AALP_AA4G001700 AALP_AA3G253000 AALP_AA8G150700 AALP_AA3G116300 AALP_AA3G360800 AALP_AA7G243100 AALP_AA5G114700 AALP_AA8G179700 AALP_AA8G487600 AALP_AA7G264500 AALP_AA1G173200 AALP_AA2G079600 AALP_AA3G349300 AALP_AA4G032800 AALP_AA3G009400 AALP_AA8G423700 AALP_AA1G347600
AALP_AA8G297800 AALP_AA1G232300 AALP_AA4G242400 AALP_AA3G277300 AALP_AA8G376600 AALP_AA1G320300 AALP_AA8G050500 AALP_AA1G321900 AALP_AA6G116300 AALP_AA8G163800 AALP_AA7G276000 AALP_AA5G165700 AALP_AA2G055100 AALP_AA6G199300 AALP_AA5G210700 AALP_AA3G222600 AALP_AA8G510400 AALP_AA5G114400 AALP_AA1G199400 AALP_AA2G253300 AALP_AA5G121400 AALP_AA2G132400 AALP_AA7G186000 AALP_AA5G163500 AALP_AA6G256600
AALP_AA5G236300 AALP_AA7G118300 AALP_AA3G099700 AALP_AA8G464700 AALP_AA4G120400 AALP_AA6G178200 AALP_AA6G146800 AALP_AA8G277600 AALP_AA2G102900 AALP_AA8G031500 AALP_AA8G172400 AALP_AA8G364800 AALP_AA3G369900 AALP_AA8G423100 AALP_AA5G017000 AALP_AA5G165600 AALP_AA5G233000 AALP_AA5G291900 AALP_AA3G318600 AALP_AA8G425300 AALP_AA2G199000 AALP_AA5G000100 AALP_AA8G446600 PFK AALP_AA6G255900
AALP_AA2G084000 AALP_AA4G058800 AALP_AA8G202000 AALP_AA6G086000 AALP_AA3G207900 AALP_AA2G217900 AALP_AA5G114300 AALP_AA6G284300 AALP_AA2G184600 AALP_AA8G481600 AALP_AA8G339500 AALP_AA3G107300 AALP_AA7G043400 AALP_AA6G136600 AALP_AA5G000200 AALP_AA1G212500 AALP_AA5G211400 AALP_AA4G233000 AALP_AA2G254900 AALP_AA5G183600 AALP_AA2G023600 AALP_AA1G327600 AALP_AA2G202500 AALP_AA6G300500 AALP_AA1G248800
AALP_AA7G196800 AALP_AAs40503U000500 AALP_AA8G339600 AALP_AA1G186400 AALP_AA3G196500 AALP_AA2G156500 AALP_AA8G310800 AALP_AA5G132900 AALP_AA5G247500 AALP_AA2G046200 AALP_AA6G195700 AALP_AA6G269400 AALP_AA3G104000 AALP_AA5G172200 AALP_AA4G014700 AALP_AA5G051700 AALP_AA4G147100 AALP_AA6G303600 AALP_AA4G111900 AALP_AA3G064100 AALP_AA8G099100 AALP_AA8G274500 AALP_AA6G043700 AALP_AA8G474400 AALP_AA5G255300
AALP_AA8G340900 AALP_AA8G212300 AALP_AA3G135700 AALP_AA1G187000 AALP_AA8G132000 AALP_AA6G000700 AALP_AA3G270400 AALP_AA3G169500
